3-deoxy-D-manno-octulosonate biosynthesis in Sandaracinus amylolyticus

Class: Carbohydrate biosynthesis. Proteins placed by automatic annotation (unreviewed entries).

Sub-pathway: 3-deoxy-D-manno-octulosonate from D-ribulose 5-phosphate
Step 2 of 3: 3-deoxy-8-phosphooctulonate synthase (EC 2.5.1.55). Genes: kdsA (DB32_006807, A0A0F6W802)
  D-arabinose 5-phosphate + phosphoenolpyruvate + H2O = 3-deoxy-alpha-D-manno-2-octulosonate-8-phosphate + phosphate [RHEA:14053]
